Fatty acid metabolism in Marmota marmota marmota

Class: Lipid metabolism. Proteins placed by automatic annotation (unreviewed entries).

Member: palmitoyl-CoA hydrolase (EC 3.1.2.2). Genes: Acot7 (A0A8C5ZWL2)
  hexadecanoyl-CoA + H2O = hexadecanoate + CoA + H(+) [RHEA:16645]
  tetradecanoyl-CoA + H2O = tetradecanoate + CoA + H(+) [RHEA:40119]
  dodecanoyl-CoA + H2O = dodecanoate + CoA + H(+) [RHEA:30135]
  decanoyl-CoA + H2O = decanoate + CoA + H(+) [RHEA:40059]
  octadecanoyl-CoA + H2O = octadecanoate + CoA + H(+) [RHEA:30139]
  (9Z)-octadecenoyl-CoA + H2O = (9Z)-octadecenoate + CoA + H(+) [RHEA:40139]
  octanoyl-CoA + H2O = octanoate + CoA + H(+) [RHEA:30143]
Member: palmitoyl-CoA hydrolase (EC 3.1.2.2). Genes: ENSMMMG00000020916.1 (A0A8C6A389)
  hexadecanoyl-CoA + H2O = hexadecanoate + CoA + H(+) [RHEA:16645]
  tetradecanoyl-CoA + H2O = tetradecanoate + CoA + H(+) [RHEA:40119]
  dodecanoyl-CoA + H2O = dodecanoate + CoA + H(+) [RHEA:30135]
  decanoyl-CoA + H2O = decanoate + CoA + H(+) [RHEA:40059]
  (9Z)-octadecenoyl-CoA + H2O = (9Z)-octadecenoate + CoA + H(+) [RHEA:40139]
  octadecanoyl-CoA + H2O = octadecanoate + CoA + H(+) [RHEA:30139]
  octanoyl-CoA + H2O = octanoate + CoA + H(+) [RHEA:30143]
Member: palmitoyl-CoA hydrolase (EC 3.1.2.2). Genes: ACOT11 (A0A8C5ZNB4)
  hexadecanoyl-CoA + H2O = hexadecanoate + CoA + H(+) [RHEA:16645]
  tetradecanoyl-CoA + H2O = tetradecanoate + CoA + H(+) [RHEA:40119]
  dodecanoyl-CoA + H2O = dodecanoate + CoA + H(+) [RHEA:30135]
  butanoyl-CoA + H2O = butanoate + CoA + H(+) [RHEA:40111]
Member: palmitoyl-CoA hydrolase (EC 3.1.2.2). Genes: Acot7 (A0A8C5ZVE7), ENSMMMG00000020916.1 (A0A8C6A207)
  hexadecanoyl-CoA + H2O = hexadecanoate + CoA + H(+) [RHEA:16645]
  tetradecanoyl-CoA + H2O = tetradecanoate + CoA + H(+) [RHEA:40119]
  decanoyl-CoA + H2O = decanoate + CoA + H(+) [RHEA:40059]
  dodecanoyl-CoA + H2O = dodecanoate + CoA + H(+) [RHEA:30135]
  (9Z)-octadecenoyl-CoA + H2O = (9Z)-octadecenoate + CoA + H(+) [RHEA:40139]
  octadecanoyl-CoA + H2O = octadecanoate + CoA + H(+) [RHEA:30139]
  octanoyl-CoA + H2O = octanoate + CoA + H(+) [RHEA:30143]
Member: unspecific monooxygenase (EC 1.14.14.1). Genes: CYP2E1 (A0A8C5YTR8)
  an organic molecule + reduced [NADPH--hemoprotein reductase] + O2 = an alcohol + oxidized [NADPH--hemoprotein reductase] + H2O + H(+) [RHEA:17149]
  (5Z,8Z,11Z,14Z,17Z)-eicosapentaenoate + reduced [NADPH--hemoprotein reductase] + O2 = 19-hydroxy-(5Z,8Z,11Z,14Z,17Z)-eicosapentaenoate + oxidized [NADPH--hemoprotein reductase] + H2O + H(+) [RHEA:39787]
  (5Z,8Z,11Z)-eicosatrienoate + reduced [NADPH--hemoprotein reductase] + O2 = 19-hydroxy-(5Z,8Z,11Z)-eicosatrienoate + oxidized [NADPH--hemoprotein reductase] + H2O + H(+) [RHEA:50076]
  dodecanoate + reduced [NADPH--hemoprotein reductase] + O2 = 11-hydroxydodecanoate + oxidized [NADPH--hemoprotein reductase] + H2O + H(+) [RHEA:39751]
  (4Z,7Z,10Z,13Z,16Z,19Z)-docosahexaenoate + reduced [NADPH--hemoprotein reductase] + O2 = 21-hydroxy-(4Z,7Z,10Z,13Z,16Z,19Z)-docosahexaenoate + oxidized [NADPH--hemoprotein reductase] + H2O + H(+) [RHEA:50088]
  tetradecanoate + reduced [NADPH--hemoprotein reductase] + O2 = 13-hydroxytetradecanoate + oxidized [NADPH--hemoprotein reductase] + H2O + H(+) [RHEA:50096]
Member. Genes: ACOT12 (A0A8C5Z3B8)
  butanoyl-CoA + H2O = butanoate + CoA + H(+) [RHEA:40111]
Other members. Genes: ACOT11 (A0A8C5ZRK9)
